MapMan bin: Coenzyme metabolism > FMN/FAD biosynthesis > pyrimidine reductase (PyrR)
Species: Durio zibethinus
Database: MapMan bin assignment (PLAZA 5.0)
Identifier: 7.10.5
Parent bin: Coenzyme metabolism > FMN/FAD biosynthesis

Genes assigned to this bin (1):
- Duzib106G1853
